AMP biosynthesis via de novo pathway in Flavobacterium frigoris PS1

Class: Purine metabolism. Proteins placed by automatic annotation (unreviewed entries).

Sub-pathway: AMP from IMP
Step 1 of 2: adenylosuccinate synthase (EC 6.3.4.4). Genes: purA (HJ01_01735, H7FRI6)
  IMP + L-aspartate + GTP = N(6)-(1,2-dicarboxyethyl)-AMP + GDP + phosphate + 2 H(+) [RHEA:15753]
Step 2 of 2: adenylosuccinate lyase (EC 4.3.2.2). Genes: HJ01_01887 (H7FTB1)
  N(6)-(1,2-dicarboxyethyl)-AMP = fumarate + AMP [RHEA:16853]
  (2S)-2-[5-amino-1-(5-phospho-beta-D-ribosyl)imidazole-4-carboxamido]succinate = 5-amino-1-(5-phospho-beta-D-ribosyl)imidazole-4-carboxamide + fumarate [RHEA:23920]
